MapMan bin: DNA damage response > mismatch repair (MMR) > MSH2-x mismatch repair heterodimer components
Species: Actinidia chinensis
Database: MapMan bin assignment (PLAZA 5.0)
Identifier: 14.7.1
Parent bin: DNA damage response > mismatch repair (MMR)
Child terms with annotated genes: DNA damage response > mismatch repair (MMR) > MSH2-x mismatch repair heterodimer components > component MSH2 (1); DNA damage response > mismatch repair (MMR) > MSH2-x mismatch repair heterodimer components > component MSH3 (1); DNA damage response > mismatch repair (MMR) > MSH2-x mismatch repair heterodimer components > component MSH6 (2)

DNA damage response > mismatch repair (MMR) > MSH2-x mismatch repair heterodimer components > component MSH2 (1):
- Actinidia31031

DNA damage response > mismatch repair (MMR) > MSH2-x mismatch repair heterodimer components > component MSH3 (1):
- Actinidia34106

DNA damage response > mismatch repair (MMR) > MSH2-x mismatch repair heterodimer components > component MSH6 (2):
Actinidia25844 Actinidia21002
